A KEGG organism pathway
Organism: Pendulispora rubella (Prokaryotes > Bacteria > Myxococcota > Pendulispora)
Genes are placed on KEGG's reference pathway by orthology. The organism may not use every step.

Reaction sequence 1 (genes listed for only part of it)
1. Acetyl-CoA + Oxaloacetate <=> Citrate. Citrate + CoA <=> Acetyl-CoA + H2O + Oxaloacetate (R00351, EC 2.3.3.1, 2.3.3.5). Catalysed by citrate synthase: LVJ94_11720, LVJ94_11725, LVJ94_52555; 2-methylcitrate synthase: prpC (LVJ94_34095).
2. Citrate <=> Isocitrate. Citrate <=> cis-Aconitate + H2O (R01325, EC 4.2.1.3). Catalysed by aconitate hydratase A / 2-methylisocitrate dehydratase: acnA (LVJ94_41055). Then: Isocitrate <=> cis-Aconitate + H2O (R01900, EC 4.2.1.3). Catalysed by aconitate hydratase A / 2-methylisocitrate dehydratase: acnA. Alternatively: Citrate <=> Isocitrate (R01324, EC 4.2.1.3). Catalysed by aconitate hydratase A / 2-methylisocitrate dehydratase: acnA.
3. Isocitrate => 2-Oxoglutarate. Isocitrate + NADP+ <=> Oxalosuccinate + NADPH + H+ (R01899, EC 1.1.1.42). Catalysed by isocitrate dehydrogenase: icd (LVJ94_12500). Then: Oxalosuccinate <=> 2-Oxoglutarate + CO2 (R00268, EC 1.1.1.42). Catalysed by isocitrate dehydrogenase: icd. Alternatively: Isocitrate + NADP+ <=> 2-Oxoglutarate + CO2 + NADPH + H+ (R00267, EC 1.1.1.42). Catalysed by isocitrate dehydrogenase: icd. Alternatively: Isocitrate + NAD+ <=> 2-Oxoglutarate + CO2 + NADH + H+ (R00709, EC 1.1.1.41). Catalysed by isocitrate dehydrogenase (NAD+): LVJ94_36925.
4. 2-Oxoglutarate + Enzyme N6-(lipoyl)lysine => [Dihydrolipoyllysine-residue succinyltransferase] S-succinyldihydrolipoyllysine. 2-Oxoglutarate + Thiamin diphosphate <=> 3-Carboxy-1-hydroxypropyl-ThPP + CO2 (R00621, EC 1.2.4.2). Catalysed by 2-oxoglutarate dehydrogenase E1 component: LVJ94_18560. Then: 3-Carboxy-1-hydroxypropyl-ThPP + Enzyme N6-(lipoyl)lysine <=> [Dihydrolipoyllysine-residue succinyltransferase] S-succinyldihydrolipoyllysine + Thiamin diphosphate (R03316, EC 1.2.4.2). Catalysed by 2-oxoglutarate dehydrogenase E1 component: LVJ94_18560. Alternatively: 2-Oxoglutarate + Enzyme N6-(lipoyl)lysine <=> [Dihydrolipoyllysine-residue succinyltransferase] S-succinyldihydrolipoyllysine + CO2 (R01700, EC 1.2.4.2). Catalysed by 2-oxoglutarate dehydrogenase E1 component: LVJ94_18560.
5. [Dihydrolipoyllysine-residue succinyltransferase] S-succinyldihydrolipoyllysine <=> Succinyl-CoA + Enzyme N6-(dihydrolipoyl)lysine. Reaction R02570. No gene is listed for this step.
6. Enzyme N6-(dihydrolipoyl)lysine <=> Enzyme N6-(lipoyl)lysine. Enzyme N6-(dihydrolipoyl)lysine + NAD+ <=> Enzyme N6-(lipoyl)lysine + NADH + H+ (R07618, EC 1.8.1.4). Catalysed by dihydrolipoyl dehydrogenase: lpdA (LVJ94_23815).
- Alternative to steps 4-5: 2-Oxoglutarate <=> Succinyl-CoA. 2 Reduced ferredoxin + Succinyl-CoA + CO2 + 2 H+ <=> 2 Oxidized ferredoxin + 2-Oxoglutarate + CoA (R01197, EC 1.2.7.11, 1.2.7.3). Catalysed by 2-oxoglutarate/2-oxoacid ferredoxin oxidoreductase subunit alpha: LVJ94_07445; 2-oxoglutarate/2-oxoacid ferredoxin oxidoreductase subunit beta: LVJ94_07440.
7. Succinyl-CoA <=> Succinate. ATP + Succinate + CoA <=> ADP + Orthophosphate + Succinyl-CoA (R00405, EC 6.2.1.5). Catalysed by succinyl-CoA synthetase alpha subunit: sucD (LVJ94_12515); succinyl-CoA synthetase beta subunit: sucC (LVJ94_12510).
8. Succinate <=> Fumarate. Quinone + Succinate <=> Hydroquinone + Fumarate (R02164, EC 1.3.5.1). Catalysed by succinate dehydrogenase flavoprotein subunit: LVJ94_10115, sdhA (LVJ94_46190); succinate dehydrogenase iron-sulfur subunit: LVJ94_10120, sdhB (LVJ94_46195); succinate dehydrogenase cytochrome b subunit: LVJ94_46895.
9. Fumarate <=> (S)-Malate. (S)-Malate <=> Fumarate + H2O (R01082, EC 4.2.1.2). Catalysed by fumarate hydratase, class II: fumC (LVJ94_41060).
10. (S)-Malate <=> Oxaloacetate. (S)-Malate + NAD+ <=> Oxaloacetate + NADH + H+ (R00342, EC 1.1.1.37). Catalysed by malate dehydrogenase: mdh (LVJ94_12505).

Reaction sequence 2
1. Pyruvate + Thiamin diphosphate => 2-(alpha-Hydroxyethyl)thiamine diphosphate. Pyruvate + Thiamin diphosphate <=> 2-(alpha-Hydroxyethyl)thiamine diphosphate + CO2 (R00014, EC 1.2.4.1). Catalysed by pyruvate dehydrogenase E1 component subunit alpha: pdhA (LVJ94_15015), LVJ94_20125, LVJ94_23820; pyruvate dehydrogenase E1 component subunit beta: LVJ94_15010, LVJ94_16555, LVJ94_20120.
2. 2-(alpha-Hydroxyethyl)thiamine diphosphate + Enzyme N6-(lipoyl)lysine <=> [Dihydrolipoyllysine-residue acetyltransferase] S-acetyldihydrolipoyllysine + Thiamin diphosphate (R03270, EC 1.2.4.1). Catalysed by pyruvate dehydrogenase E1 component subunit alpha: pdhA, LVJ94_20125, LVJ94_23820; pyruvate dehydrogenase E1 component subunit beta: LVJ94_15010, LVJ94_16555, LVJ94_20120.
3. [Dihydrolipoyllysine-residue acetyltransferase] S-acetyldihydrolipoyllysine <=> Acetyl-CoA + Enzyme N6-(dihydrolipoyl)lysine. Acetyl-CoA + Enzyme N6-(dihydrolipoyl)lysine <=> CoA + [Dihydrolipoyllysine-residue acetyltransferase] S-acetyldihydrolipoyllysine (R02569, EC 2.3.1.12). Catalysed by pyruvate dehydrogenase E2 component (dihydrolipoyllysine-residue acetyltransferase): LVJ94_15005, LVJ94_16560, LVJ94_20115.
- Alternative to steps 1-3: Pyruvate => Acetyl-CoA. Pyruvate + CoA + NAD+ <=> Acetyl-CoA + CO2 + NADH + H+ (R00209, EC 1.2.1.104). Catalysed by pyruvate dehydrogenase E1 component subunit alpha: pdhA, LVJ94_20125, LVJ94_23820; pyruvate dehydrogenase E1 component subunit beta: LVJ94_15010, LVJ94_16555, LVJ94_20120; dihydrolipoyl dehydrogenase: lpdA; pyruvate dehydrogenase E2 component (dihydrolipoyllysine-residue acetyltransferase): LVJ94_15005, LVJ94_16560, LVJ94_20115. Alternatively: 2 Reduced ferredoxin + Acetyl-CoA + CO2 + 2 H+ <=> 2 Oxidized ferredoxin + Pyruvate + CoA (R01196, EC 1.2.7.11). Catalysed by 2-oxoglutarate/2-oxoacid ferredoxin oxidoreductase subunit alpha: LVJ94_07445; 2-oxoglutarate/2-oxoacid ferredoxin oxidoreductase subunit beta: LVJ94_07440.
4. Enzyme N6-(dihydrolipoyl)lysine <=> Enzyme N6-(lipoyl)lysine. Reaction R07618 (lpdA), as in step 6 of reaction sequence 1.

Further reactions
- Oxaloacetate => Phosphoenolpyruvate. GTP + Oxaloacetate <=> GDP + Phosphoenolpyruvate + CO2 (R00431, EC 4.1.1.32). Catalysed by phosphoenolpyruvate carboxykinase (GTP): LVJ94_37080.
- Oxaloacetate => Phosphoenolpyruvate. ITP + Oxaloacetate <=> IDP + Phosphoenolpyruvate + CO2 (R00726, EC 4.1.1.32). Catalysed by phosphoenolpyruvate carboxykinase (GTP): LVJ94_37080.
- Pyruvate => Oxaloacetate. ATP + Pyruvate + HCO3- <=> ADP + Orthophosphate + Oxaloacetate (R00344, EC 6.4.1.1). Catalysed by pyruvate carboxylase subunit A: LVJ94_22720.

The pathway described above: Citrate cycle (TCA cycle) - Pendulispora rubella
KEGG pathway prue00020
Class: Metabolism > Carbohydrate metabolism

Modules complete in this genome
- Citrate cycle, first carbon oxidation, oxaloacetate => 2-oxoglutarate (M00010)
- Citrate cycle, second carbon oxidation, 2-oxoglutarate => oxaloacetate (M00011)
- Gluconeogenesis, oxaloacetate => fructose-6P (M00003)
- Citrate cycle (TCA cycle, Krebs cycle) (M00009)
- Pyruvate oxidation, pyruvate => acetyl-CoA (M00307)
- Methylcitrate cycle (M00982)
